One subsystem of Gut microbiome atlas model msp_0314, a genome-scale metabolic model of unclassified Christensenellaceae-Catabacteriaceae (metagenomic species pangenome msp_0314): 10 reactions.
The model file names no subsystems; reactions are grouped by the subsystem or pathway that their identifiers have in BiGG, VMH, KEGG or MetaCyc, so a group may be only a fragment of its pathway.

1. sn-Glycero-3-phosphocholine glycerophosphohydrolase, EC 3.1.4.2, 3.1.4.46
   H2O + Glycerophosphocholine => Glycerol-3-phosphate + Choline  (cytosol)

2. sn-Glycerol-3-phosphate:(acceptor) 2-oxidoreductase, EC 1.1.99.5
   FAD + Glycerol-3-phosphate <=> Glycerone-phosphate + FADH2  (cytosol)

3. sn-Glycerol-3-phosphate:NAD+ 2-oxidoreductase, EC 1.1.1.8, 1.1.1.94, 1.1.1.261
   NADH + H+ + Glycerone-phosphate => NAD + Glycerol-3-phosphate  (cytosol)

4. CDPdiacylglycerol:sn-glycerol-3-phosphate 3-phosphatidyltransferase, EC 2.7.8.5
   Glycerol-3-phosphate + CDP-diacylglycerol => CMP + Phosphatidylglycerophosphate  (cytosol)

5. Phosphatidylglycerophosphate phosphohydrolase, EC 3.1.3.27
   H2O + Phosphatidylglycerophosphate => Phosphate + H+ + Phosphatidylglycerol  (cytosol)

6. rxn06081, EC 2.7.8.-
   CDP-diacylglycerol + Phosphatidylglycerol => CMP + Cardiolipin  (cytosol)

7. sn-Glycerol-3-phosphate:NADP+ 2-oxidoreductase, EC 1.1.1.261, 1.1.1.94
   NADPH + H+ + Glycerone-phosphate => NADP + Glycerol-3-phosphate  (cytosol)

8. sn-Glycero-3-phosphoethanolamine glycerophosphohydrolase, EC 3.1.4.2, 3.1.4.46
   H2O + Glycerophosphoethanolamine => Glycerol-3-phosphate + Aminoethanol  (cytosol)

9. Ethanolamine ammonia-lyase, EC 4.3.1.7
   Aminoethanol => NH3 + Acetaldehyde  (cytosol)

10. CTP:phosphatidate cytidyltransferase, EC 2.7.7.41
   CTP + 1,2-diacyl-sn-glycerol 3-phosphate <=> PPi + CDP-diacylglycerol  (cytosol)

Subsystem: Glycerophospholipid metabolism